Pathway: Galactose metabolism - Natronomonas pharaonis
KEGG pathway nph00052
Organism: Natronomonas pharaonis (Prokaryotes > Archaea > Methanobacteriota > Natronomonas)
Derived from the reference map by orthology, which does not show that the pathway is active here.
Class: Metabolism > Carbohydrate metabolism

Reactions:
* D-Glucose 1-phosphate <=> alpha-D-Glucose 6-phosphate (R00959, EC 5.4.2.2). Catalysed by phosphomannomutase / phosphoglucomutase: pmm4 (NP_5158A).
